One subsystem of 2754045.3 (emmamglass/ProbioticsAndWomensHealth), a genome-scale metabolic model of Aeromicrobium phoceense: 3 reactions and 2 genes.
The model file names no subsystems; reactions are grouped by the subsystem or pathway that their identifiers have in BiGG, VMH, KEGG or MetaCyc, so a group may be only a fragment of its pathway.
The model names genes by KEGG entries, such as ica:Intca_1670. These are probably homologs, not this organism's own genes.

1. ATP:lipoate adenylyltransferase, EC 2.7.7.63
   (R)-Lipoic acid + ATP -> PPi + Lipoyl-AMP  (cytosol)
   Genes: ica:Intca_1670

2. rxn07585, EC 2.7.7.63
   Lipoyl-AMP + Apoprotein <-> Protein N6-(lipoyl)lysine + AMP + 2 H+  (cytosol)
   Genes: ica:Intca_1670

3. octanoyl-[acp]:protein N6-octanoyltransferase, EC 2.3.1.181
   Apoprotein + Octanoyl-ACP <-> Protein N6-(octanoyl)lysine + H+ + ACP  (cytosol)
   Genes: aeb:C6I20_05370

Subsystem: Lipoic acid metabolism